Predicted complex CDC55-PPE1-PPH21-PPH22 and others
Organism: Saccharomyces cerevisiae S288C
Complex Portal accession: CPX-27720

Components:
PPH21 (Serine/threonine-protein phosphatase PP2A-1 catalytic subunit, UniProt P23594)
PPH22 (Serine/threonine-protein phosphatase PP2A-2 catalytic subunit, UniProt P23595)
TPD3 (Protein phosphatase PP2A regulatory subunit A, UniProt P31383)
PPE1 (Protein phosphatase methylesterase 1, UniProt P38796)
RTS1 (Serine/threonine-protein phosphatase 2A 56 kDa regulatory subunit delta isoform, UniProt P38903)
ZDS1 (Protein ZDS1, UniProt P50111)
RTS3 (Protein phosphatase type 2A regulatory subunit RTS3, UniProt P53289)
ZDS2 (Protein ZDS2, UniProt P54786)
CDC55 (Protein phosphatase PP2A regulatory subunit B, UniProt Q00362)

Evidence: machine learning method evidence used in automatic assertion (ECO:0008004)